Organism: Entamoeba invadens IP1. Proteins placed by automatic annotation (unreviewed entries).

Sub-pathway: nicotinate D-ribonucleotide from nicotinate
Step 1 of 1: nicotinate phosphoribosyltransferase (EC 6.3.4.21). Genes: EIN_296500 (L7FKW6)
  5-phospho-alpha-D-ribose 1-diphosphate + nicotinate + ATP + H2O = nicotinate beta-D-ribonucleotide + ADP + phosphate + diphosphate [RHEA:36163]

Not placed at a step:
Other members. Genes: EIN_167950 (A0A0A1TY41)

Pathway: NAD(+) biosynthesis (cofactor biosynthesis) in Entamoeba invadens IP1.
